Organism: Mus musculus (translated from human by orthology)

Regulation collected from pathway and interaction resources:
1. Binding partners, no direction known: Mdfi [HPRD, SPIKE; PMID 16189514]; Ywhab [DOMINO, SPIKE; PMID 15324660]

Target: Ap5z1
Identifier: Q3U829
Protein name: AP-5 complex subunit zeta-1